Organism: Limoniibacter endophyticus. Proteins placed by automatic annotation (unreviewed entries).

Other members. Genes: GCM10010136_24080 (A0A8J3DIG0)

Pathway: purine nucleoside salvage (purine metabolism) in Limoniibacter endophyticus.
